# Biosynthesis of various plant secondary metabolites - Acidithiobacillus ferruginosus
KEGG pathway afer00999
Organism: Acidithiobacillus ferruginosus (Prokaryotes > Bacteria > other Pseudomonadota > Acidithiobacillus)
The steps and any description are KEGG's general ones. This genome's genes are matched to them by orthology.
Only part of this genome's gene assignments is listed here.
Class: Metabolism > Biosynthesis of other secondary metabolites

## Reactions
- L-Methionine => S-Adenosyl-L-methionine. Orthophosphate + Diphosphate + S-Adenosyl-L-methionine <=> ATP + L-Methionine + H2O (R00177, EC 2.5.1.6). Catalysed by S-adenosylmethionine synthetase: metK (HF292_003305).
